# Aminoacyl-tRNA biosynthesis - Dipodomys spectabilis (banner-tailed kangaroo rat)
KEGG pathway dsp00970
Organism: Dipodomys spectabilis (banner-tailed kangaroo rat) (Eukaryotes > Animals > Mammals > Rodents)
Projected from a reference pathway through KEGG orthologs, so not all of it need apply to this organism.
Class: Genetic Information Processing > Translation

## Reactions
* L-Tyrosine => L-Tyrosyl-tRNA(Tyr). ATP + L-Tyrosine + tRNA(Tyr) <=> AMP + Diphosphate + L-Tyrosyl-tRNA(Tyr) (R02918, EC 6.1.1.1). Catalysed by tyrosyl-tRNA synthetase: Yars1 (122104502), Yars2 (122106157).
* L-Alanine => L-Alanyl-tRNA. ATP + L-Alanine + tRNA(Ala) <=> AMP + Diphosphate + L-Alanyl-tRNA (R03038, EC 6.1.1.7). Catalysed by alanyl-tRNA synthetase: Aars2 (122101616), Aars1 (122126075).
* L-Arginine => L-Arginyl-tRNA(Arg). ATP + L-Arginine + tRNA(Arg) <=> AMP + Diphosphate + L-Arginyl-tRNA(Arg) (R03646, EC 6.1.1.19). Catalysed by arginyl-tRNA synthetase: Rars1 (122099678), Rars2 (122107779).
* L-Asparagine => L-Asparaginyl-tRNA(Asn). ATP + L-Asparagine + tRNA(Asn) <=> AMP + Diphosphate + L-Asparaginyl-tRNA(Asn) (R03648, EC 6.1.1.22). Catalysed by asparaginyl-tRNA synthetase: Nars1 (122104284), Nars2 (122115324).
* L-Asparaginyl-tRNA(Asn) => L-Aspartyl-tRNA(Asn). L-Asparaginyl-tRNA(Asn) + L-Glutamate + Orthophosphate + ADP <=> L-Aspartyl-tRNA(Asn) + L-Glutamine + ATP + H2O (R04212, EC 6.3.5.6). Catalysed by aspartyl-tRNA(Asn)/glutamyl-tRNA(Gln) amidotransferase subunit A: Qrsl1 (122109825); aspartyl-tRNA(Asn)/glutamyl-tRNA(Gln) amidotransferase subunit B: Gatb (122127210); aspartyl-tRNA(Asn)/glutamyl-tRNA(Gln) amidotransferase subunit C: Gatc (122099041).
* L-Cysteine => L-Cysteinyl-tRNA(Cys). ATP + L-Cysteine + tRNA(Cys) <=> AMP + Diphosphate + L-Cysteinyl-tRNA(Cys) (R03650, EC 6.1.1.16). Catalysed by cysteinyl-tRNA synthetase: Cars1 (122102055), Cars2 (122122756).
* L-Glutamine => Glutaminyl-tRNA. ATP + L-Glutamine + tRNA(Gln) <=> AMP + Diphosphate + Glutaminyl-tRNA (R03652, EC 6.1.1.18). Catalysed by glutaminyl-tRNA synthetase: Qars1 (122095696).
* Glutaminyl-tRNA => L-Glutamyl-tRNA(Gln). Glutaminyl-tRNA + L-Glutamate + Orthophosphate + ADP <=> L-Glutamyl-tRNA(Gln) + L-Glutamine + ATP + H2O (R03905, EC 6.3.5.7). Catalysed by aspartyl-tRNA(Asn)/glutamyl-tRNA(Gln) amidotransferase subunit A: Qrsl1; aspartyl-tRNA(Asn)/glutamyl-tRNA(Gln) amidotransferase subunit B: Gatb; aspartyl-tRNA(Asn)/glutamyl-tRNA(Gln) amidotransferase subunit C: Gatc.
* Glycine => Glycyl-tRNA(Gly). ATP + Glycine + tRNA(Gly) <=> AMP + Diphosphate + Glycyl-tRNA(Gly) (R03654, EC 6.1.1.14). Catalysed by glycyl-tRNA synthetase: Gars1 (122120834).
* L-Histidine => L-Histidyl-tRNA(His). ATP + L-Histidine + tRNA(His) <=> AMP + Diphosphate + L-Histidyl-tRNA(His) (R03655, EC 6.1.1.21). Catalysed by histidyl-tRNA synthetase: Hars1 (122118134), Hars2 (122118226).
* L-Isoleucine => L-Isoleucyl-tRNA(Ile). ATP + L-Isoleucine + tRNA(Ile) <=> AMP + Diphosphate + L-Isoleucyl-tRNA(Ile) (R03656, EC 6.1.1.5). Catalysed by isoleucyl-tRNA synthetase: Iars2 (122109433), Iars1 (122113550).
* L-Leucine => L-Leucyl-tRNA. ATP + L-Leucine + tRNA(Leu) <=> AMP + Diphosphate + L-Leucyl-tRNA (R03657, EC 6.1.1.4). Catalysed by leucyl-tRNA synthetase: Lars2 (122095667), Lars1 (122118137).
* L-Lysine => L-Lysyl-tRNA. ATP + L-Lysine + tRNA(Lys) <=> AMP + Diphosphate + L-Lysyl-tRNA (R03658, EC 6.1.1.6). Catalysed by lysyl-tRNA synthetase, class II: Kars1 (122126188).
* L-Methionine => L-Methionyl-tRNA. ATP + L-Methionine + tRNA(Met) <=> AMP + Diphosphate + L-Methionyl-tRNA (R03659, EC 6.1.1.10). Catalysed by methionyl-tRNA synthetase: Mars2 (122115013), Mars1 (122124055).
* L-Methionyl-tRNA + 10-Formyltetrahydrofolate <=> Tetrahydrofolate + N-Formylmethionyl-tRNA (R03940, EC 2.1.2.9). Catalysed by methionyl-tRNA formyltransferase: Mtfmt (122114505).
* L-Phenylalanine => L-Phenylalanyl-tRNA(Phe). ATP + L-Phenylalanine + tRNA(Phe) <=> AMP + Diphosphate + L-Phenylalanyl-tRNA(Phe) (R03660, EC 6.1.1.20). Catalysed by phenylalanyl-tRNA synthetase alpha chain: Farsa (122100324), 122108389; phenylalanyl-tRNA synthetase beta chain: Farsb (122107412).
* L-Proline => L-Prolyl-tRNA(Pro). ATP + L-Proline + tRNA(Pro) <=> AMP + Diphosphate + L-Prolyl-tRNA(Pro) (R03661, EC 6.1.1.15). Catalysed by prolyl-tRNA synthetase: Pars2 (122099144); bifunctional glutamyl/prolyl-tRNA synthetase: Eprs1 (122109175).
* L-Serine => L-Seryl-tRNA(Ser). ATP + L-Serine + tRNA(Ser) <=> AMP + Diphosphate + L-Seryl-tRNA(Ser) (R03662, EC 6.1.1.11). Catalysed by seryl-tRNA synthetase: Sars2 (122097423), Sars1 (122107846).
* L-Threonine => L-Threonyl-tRNA(Thr). ATP + L-Threonine + tRNA(Thr) <=> AMP + Diphosphate + L-Threonyl-tRNA(Thr) (R03663, EC 6.1.1.3). Catalysed by threonyl-tRNA synthetase: Tars2 (122109637), Tars1 (122116960), Tars3 (122123957).
* L-Tryptophan => L-Tryptophanyl-tRNA(Trp). ATP + L-Tryptophan + tRNA(Trp) <=> AMP + Diphosphate + L-Tryptophanyl-tRNA(Trp) (R03664, EC 6.1.1.2). Catalysed by tryptophanyl-tRNA synthetase: Wars2 (122118356), Wars1 (122118671).
* L-Valine => L-Valyl-tRNA(Val). ATP + L-Valine + tRNA(Val) <=> AMP + Diphosphate + L-Valyl-tRNA(Val) (R03665, EC 6.1.1.9). Catalysed by valyl-tRNA synthetase: Vars2 (122111296), Vars1 (122111368).
* L-Aspartate => L-Aspartyl-tRNA(Asp). tRNA(Asp) + L-Aspartate + ATP <=> L-Aspartyl-tRNA(Asp) + Diphosphate + AMP (R05577, EC 6.1.1.12). Catalysed by aspartyl-tRNA synthetase: Dars2 (122103744); aspartyl-tRNA synthetase: Dars1 (122110802).
* L-Glutamate => L-Glutamyl-tRNA(Glu). tRNA(Glu) + L-Glutamate + ATP <=> L-Glutamyl-tRNA(Glu) + Diphosphate + AMP (R05578, EC 6.1.1.17). Catalysed by glutamyl-tRNA synthetase: Ears2 (122116151); bifunctional glutamyl/prolyl-tRNA synthetase: Eprs1.
* L-Serine => L-Seryl-tRNA(Sec). ATP + L-Serine + tRNA(Sec) <=> AMP + Diphosphate + L-Seryl-tRNA(Sec) (R08218, EC 6.1.1.11). Catalysed by seryl-tRNA synthetase: Sars2, Sars1.
* L-Seryl-tRNA(Sec) => O-Phosphoseryl-tRNA(Sec). L-Seryl-tRNA(Sec) + ATP <=> O-Phosphoseryl-tRNA(Sec) + ADP (R08223, EC 2.7.1.164). Catalysed by O-phosphoseryl-tRNA(Sec) kinase: Pstk (122126798).
* O-Phosphoseryl-tRNA(Sec) => L-Selenocysteinyl-tRNA(Sec). O-Phosphoseryl-tRNA(Sec) + Selenophosphoric acid + H2O <=> L-Selenocysteinyl-tRNA(Sec) + 2 Orthophosphate (R08224, EC 2.9.1.2). Catalysed by O-phospho-L-seryl-tRNASec:L-selenocysteinyl-tRNA synthase: Sepsecs (122104070).
